superpathway of L-lysine, L-threonine and L-methionine biosynthesis II

Organism: Manihot esculenta
Source: CassavaCyc table of unknown date (computationally predicted pathway/genome database)
The source copy stores no step order; order and directions below are inferred from shared metabolites.

Identifier: PWY-724
Pathway class: Amino Acid Biosynthesis
Sub-pathways: L-lysine biosynthesis VI; L-homoserine biosynthesis; L-methionine biosynthesis II; L-threonine biosynthesis
Evidence in the reference record: computational

Summary (from the reference record of this pathway):
Summary from MetaCyc: Unlike the microbial aspartate superpathway where O-succinyl-homoserine is the intermediate for methionine biosynthesis from homoserine whereas O-phospho-homoserine is the intermediate for threonine biosynthesis (see superpathway of L-lysine, L-threonine and L-methionine biosynthesis I), plants utilize O-phospho-homoserine for the synthesis of both methionine and threonine. Thus in the plant aspartate superpathway O-phospho-homoserine is the branching point for methione and threonine biosynthesis, whereas in the microbial super pathway homoserine is the branching point.

Steps:
[L-homoserine biosynthesis]
1. L-aspartate + ATP => L-aspartyl-4-phosphate + ADP (EC 2.7.2.4; ASPARTATEKIN-RXN)
   enzyme: aspartate kinase, encoded by Manes.11G077200, Manes.12G153700
2. L-aspartyl-4-phosphate + NADPH + H+ <=> L-aspartate 4-semialdehyde + phosphate + NADP+ (EC 1.2.1.11; ASPARTATE-SEMIALDEHYDE-DEHYDROGENASE-RXN)
   enzyme: aspartate-semialdehyde dehydrogenase, encoded by Manes.15G135500
3. L-aspartate 4-semialdehyde + NAD(P)H + H+ => L-homoserine + NAD(P)+ (EC 1.1.1.3; HOMOSERDEHYDROG-RXN)
   enzyme: homoserine dehydrogenase, encoded by Manes.02G201600, Manes.12G153700, Manes.18G116300, Manes.S033500
[L-methionine biosynthesis II]
4. L-homoserine + ATP => H+ + O-phospho-L-homoserine + ADP (EC 2.7.1.39; HOMOSERKIN-RXN)
   enzyme: homoserine kinase, encoded by Manes.01G017200
5. L-cysteine + O-phospho-L-homoserine => L-cystathionine + phosphate (EC 2.5.1.48; CYSPH-RXN)
   enzyme: "cystathionine γ-synthase", encoded by Manes.01G093400, Manes.02G048100
6. L-cystathionine => 2-aminoprop-2-enoate + L-homocysteine (EC 4.4.1.8; RXN-15131)
   enzyme: "cystathionine β-lyase", encoded by Manes.01G122300, Manes.09G007000
7. 2-aminoprop-2-enoate => 2-iminopropanoate (RXN-15124; spontaneous)
8. 2-iminopropanoate + H2O => pyruvate + ammonium (EC 3.5.99.10; RXN-15127; spontaneous)
   enzyme: 2-iminopropanoate deaminase, encoded by Manes.15G071800
9. L-homocysteine + S-methyl-L-methionine => 2 L-methionine + H+ (EC 2.1.1.10; MMUM-RXN)
   enzyme: homocysteine S-methyltransferase, encoded by Manes.01G205100, Manes.05G078500, Manes.06G068700, Manes.14G102300, Manes.15G031300
   follows step 6
10. S-adenosyl-L-methionine + L-homocysteine => L-methionine + S-adenosyl-L-homocysteine + H+ (EC 2.1.1.10; HOMOCYSTEINE-S-METHYLTRANSFERASE-RXN)
   no enzyme is linked to this step in the database
   follows step 6
11. 5-methyltetrahydropteroyl tri-L-glutamate + L-homocysteine => tetrahydropteroyl tri-L-glutamate + L-methionine (EC 2.1.1.14; HOMOCYSMET-RXN)
   enzyme: cobalamin-independent homocysteine transmethylase, encoded by Manes.04G040700, Manes.08G154700, Manes.09G138200
   enzyme: 5-methyltetrahydropteroyltriglutamate--homocysteine S-methyltransferase, encoded by Manes.13G091000
   follows step 6
[L-lysine biosynthesis VI]
12. pyruvate + L-aspartate 4-semialdehyde => (2S,4S)-4-hydroxy-2,3,4,5-tetrahydrodipicolinate + H2O + H+ (EC 4.3.3.7; DIHYDRODIPICSYN-RXN)
   enzyme: 4-hydroxy-tetrahydrodipicolinate synthase, encoded by Manes.01G154900, Manes.02G113700
   follows step 2
13. (2S,4S)-4-hydroxy-2,3,4,5-tetrahydrodipicolinate + NAD(P)H + H+ => (S)-2,3,4,5-tetrahydrodipicolinate + NAD(P)+ + H2O (EC 1.17.1.8; RXN-14014)
   enzyme: 4-hydroxy-tetrahydrodipicolinate reductase, encoded by Manes.05G207900, Manes.06G143900
14. (S)-2,3,4,5-tetrahydrodipicolinate + L-glutamate + H2O + H+ <=> L,L-diaminopimelate + 2-oxoglutarate (EC 2.6.1.83; RXN-7737)
   enzyme: L,L-diaminopimelate aminotransferase, encoded by Manes.07G049800, Manes.18G071300
15. L,L-diaminopimelate => meso-diaminopimelate (EC 5.1.1.7; DIAMINOPIMEPIM-RXN)
   enzyme: diaminopimelate epimerase, encoded by Manes.09G090600, Manes.S002100
16. meso-diaminopimelate + H+ => L-lysine + CO2 (EC 4.1.1.20; DIAMINOPIMDECARB-RXN)
   enzyme: diaminopimelate decarboxylase, encoded by Manes.04G073800
[L-threonine biosynthesis]
17. O-phospho-L-homoserine + H2O => phosphate + L-threonine (EC 4.2.3.1; THRESYN-RXN)
   enzyme: threonine synthase, encoded by Manes.11G022700, Manes.16G098600
   follows step 4

Genes (32): Manes.11G077200, Manes.12G153700, Manes.15G135500, Manes.02G201600, Manes.18G116300, Manes.S033500, Manes.01G017200, Manes.01G093400, Manes.02G048100, Manes.01G122300, Manes.09G007000, Manes.15G071800, Manes.01G205100, Manes.05G078500, Manes.06G068700, Manes.14G102300, Manes.15G031300, Manes.04G040700, Manes.08G154700, Manes.09G138200, Manes.13G091000, Manes.01G154900, Manes.02G113700, Manes.05G207900, Manes.06G143900, Manes.07G049800, Manes.18G071300, Manes.09G090600, Manes.S002100, Manes.04G073800, Manes.11G022700, Manes.16G098600
